MapMan bin: Protein modification > phosphorylation > TKL protein kinase superfamily > RLCK-VIII receptor-like protein kinase families
Species: Manihot esculenta
Database: MapMan bin assignment (MapMan store resource 540)
Identifier: 18.4.1.38
Parent bin: Protein modification > phosphorylation > TKL protein kinase superfamily
Child terms with annotated genes: Protein modification > phosphorylation > TKL protein kinase superfamily > RLCK-VIII receptor-like protein kinase families > receptor-like protein kinase (RLCK-VIII) (6); Protein modification > phosphorylation > TKL protein kinase superfamily > RLCK-VIII receptor-like protein kinase families > receptor-like protein kinase (RLCK-VIII-sis) (1)

Protein modification > phosphorylation > TKL protein kinase superfamily > RLCK-VIII receptor-like protein kinase families > receptor-like protein kinase (RLCK-VIII) (6):
LOC110613625, LOC110613894, LOC110615890, LOC110620429, LOC110622369, LOC110626872

Protein modification > phosphorylation > TKL protein kinase superfamily > RLCK-VIII receptor-like protein kinase families > receptor-like protein kinase (RLCK-VIII-sis) (1):
LOC110625760
